EMBL GEMs Filimonas lacunae DSM 21054: Transport, Outer Membrane
Organism: Filimonas lacunae DSM 21054
13 reactions and 4 genes.
The model file names no subsystems; reactions are grouped by the subsystem or pathway that their identifiers have in BiGG, VMH, KEGG or MetaCyc, so a group may be only a fragment of its pathway.

reaction | equation | compartment | EC | gene rule | PMID
1,4-alpha-D-glucan transport via diffusion (extracellular to periplasm) irreversible | 1,4-alpha-D-glucan [extracellular space] → 1,4-alpha-D-glucan [periplasm] | several | 2.4.1.161 | - | -
3OXOADPt LPAREN ex RPAREN | 3-Oxoadipate [extracellular space] ⇌ 3-Oxoadipate [periplasm] | several | - | - | -
4-hydroxybenzaldehyde transport via diffusion (extracellular to periplasm) | 4-Hydroxybenzaldehyde [extracellular space] ⇌ 4-Hydroxybenzaldehyde [periplasm] | several | - | WP_076378808.1 or WP_076379260.1 | -
Arsenate transporter (extracellular to periplasm) | Arsenate [extracellular space] ⇌ Arsenate [periplasm] | several | - | WP_076378808.1 or WP_076379260.1 | -
Benzoate transport via diffusion (extracellular to periplasm) | Benzoate [extracellular space] ⇌ Benzoate [periplasm] | several | - | WP_076378808.1 or WP_076379260.1 | -
CHOLS LPAREN ex RPAREN | Choline sulfate [extracellular space] ⇌ Choline sulfate [periplasm] | several | - | WP_076378888.1 | -
Guanine transport via diffusion (extracellular to periplasm) | Guanine [extracellular space] ⇌ Guanine [periplasm] | several | - | WP_076378808.1 or WP_076379260.1 | -
4-hydroxyphenylacetate transport via diffusion (extracellular to periplasm) | 4-Hydroxyphenylacetate [extracellular space] ⇌ 4-Hydroxyphenylacetate [periplasm] | several | - | WP_076379360.1 | -
Isobutyrate transport via diffusion (extracellular to periplasm) | Isobutyrate [extracellular space] ⇌ Isobutyrate [periplasm] | several | - | WP_076378808.1 or WP_076379260.1 | -
KDO(2)-lipid IV A transport via vector (periplasm to extracellular) | KDO(2)-lipid IV(A) [periplasm] → KDO(2)-lipid IV(A) [extracellular space] | several | - | - | -
Oxalate:Formate antiporter (extracellular to periplasm) | Oxalate [extracellular space] ⇌ Oxalate [periplasm] | several | - | WP_076378808.1 or WP_076379260.1 | -
Protoheme transport irreversible out via diffusion (periplasm to extracellular) | Protoheme [periplasm] → Protoheme [extracellular space] | several | - | - | -
Toluene  outer membrane porin transport | Toluene [extracellular space] ⇌ Toluene [periplasm] | several | - | WP_076378808.1 or WP_076379260.1 | -

Genes: WP_076378808.1, WP_076379260.1, WP_076378888.1, WP_076379360.1